Protein glycosylation in Paenibacillus nuruki

Class: Protein modification. Proteins placed by automatic annotation (unreviewed entries).

Other members. Genes: PTI45_04297 (A0A1E3KY47)
